Organism: Aquilegia oxysepala
Source: MapMan bin assignment (PLAZA 5.0)

Genes assigned to this bin (8):
Aqoxy6G01066, Aqoxy6G01065, Aqoxy6G01068, Aqoxy7G01656, Aqoxy1G02570, Aqoxy6G01062, Aqoxy4G01172, Aqoxy6G01061

MapMan bin: Solute transport > carrier-mediated transport > MFS superfamily > SP family > polyol/monosaccharide transporter (PLT)
Identifier: 24.2.2.1.7
Parent bin: Solute transport > carrier-mediated transport > MFS superfamily > SP family
